One subsystem of 767916.3 (emmamglass/ProbioticsAndWomensHealth), a genome-scale metabolic model of Mycobacterium paraense: 6 reactions and 3 genes.
The model file names no subsystems; reactions are grouped by the subsystem or pathway that their identifiers have in BiGG, VMH, KEGG or MetaCyc, so a group may be only a fragment of its pathway.
Gene identifiers with a prefix, such as sci:B446_29700, appear to be sequence matches in KEGG and can belong to other species.

reaction | equation | compartment | EC | gene rule | PMID
Pentalenene,Nadph:Oxygen 13-Oxidoreductase | Pentalenene + 2 NADPH + 2 O2 + 2 H+ ⇌ (1R,3aR,5aS,8aR)-1,7,7-trimethyl-1,2,3,3a,5a,6,7,8-octahydrocyclopenta[c]pentalene-4-carbaldehyde + 3 H2O + 2 NADP | cytosol | 1.14.13.133 | sci:B446_29700 | -
(+)-Epi-Isozizaene,Nadph:Oxygen Oxidoreductase (5S-Hydroxylating) | epi-Isozizaene + NADPH + O2 + H+ ⇌ (5S)-Albaflavenol + H2O + NADP | cytosol | 1.14.13.106 | sky:D0C37_09630 or salf:SMD44_05800 | -
(5S)-Albaflavenol,Nadph:Oxygen 5-Oxidoreductase | NADPH + O2 + H+ + (5S)-Albaflavenol ⇌ Albaflavenone + 2 H2O + NADP | cytosol | 1.14.13.106 | sky:D0C37_09630 or salf:SMD44_05800 | -
(5R)-Albaflavenol,Nadph:Oxygen 5-Oxidoreductase | NADPH + O2 + H+ + (5R)-Albaflavenol ⇌ 2 H2O + NADP + Albaflavenone | cytosol | 1.14.13.106 | sky:D0C37_09630 or salf:SMD44_05800 | -
(+)-Epi-Isozizaene,Nadph:Oxygen Oxidoreductase (5R-Hydroxylating) | NADPH + O2 + H+ + epi-Isozizaene ⇌ (5R)-Albaflavenol + H2O + NADP | cytosol | 1.14.13.106 | sky:D0C37_09630 or salf:SMD44_05800 | -
(2E,6E)-Farnesyl-Diphosphate Diphosphate-Lyase [(E)-Beta-Farnesene-Forming] | Farnesyldiphosphate → beta-Farnesene + PPi + H+ | cytosol | 4.2.3.47 | sky:D0C37_09630 or salf:SMD44_05800 | -

Genes: sci:B446_29700, sky:D0C37_09630, salf:SMD44_05800

Subsystem: Sesquiterpenoid and triterpenoid biosynthesis